Target: Igfbp4
Organism: Mus musculus (translated from human by orthology)
Identifier: P47879
Protein name: Insulin-like growth factor-binding protein 4

Regulation collected from pathway and interaction resources:
1. Pappa (Pappalysin-1) activates Igfbp4 [HPRD, Wang; PMID 12241545, 9751498]
2. Esr1 (Estrogen receptor) activates Igfbp4 [SPIKE; PMID 14605097]
3. Signalling regulators without a cited paper, each inhibits Igfbp4: Igfbp5 [Wang]
4. Signalling regulators without a cited paper, each activates Igfbp4: Pth [Wang]
5. Esr1 (Estrogen receptor) induces transcription of Igfbp4 [DoRothEA-A, ENCODE-proximal, HTRIdb, PAZAR, TFe, DoRothEA confidence A; PMID 18414489]
6. Jun (Transcription factor Jun) induces transcription of Igfbp4 [ExTRI, NTNU.Curated; PMID 14767471]
7. Pgr (Progesterone receptor) induces transcription of Igfbp4 [ExTRI, NTNU.Curated; PMID 7679899]
8. Sox9 (Transcription factor SOX-9) induces transcription of Igfbp4 [ExTRI, NTNU.Curated; PMID 23660500]
9. Sp1 induces transcription of Igfbp4 [DoRothEA-A, ExTRI, HTRI, HTRIdb, TRRUST, DoRothEA confidence A; PMID 10342835]
10. Sp3 (Transcription factor Sp3) induces transcription of Igfbp4 [ExTRI, TRRUST, DoRothEA confidence D; PMID 14767471]
11. Tbp (TATA-box-binding protein) induces transcription of Igfbp4 [TRRUST, DoRothEA confidence D; PMID 11058964]
12. Binding partners, no direction known: Hk3 [HPRD, SPIKE; PMID 11068878, 16189514]